Phosphatidylinositol phosphate biosynthesis in Pseudonocardia hierapolitana

Class: Phospholipid metabolism. Proteins placed by automatic annotation (unreviewed entries).

Member. Genes: FHX44_116827 (A0A561T195)
  1,2-di-(9Z-octadecenoyl)-sn-glycero-3-cytidine-5'-diphosphate + 1D-myo-inositol 3-phosphate = 1,2-di-(9Z-octadecenoyl)-sn-glycero-3-phospho-(1D-myo-inositol-3-phosphate) + CMP + H(+) [RHEA:61216]
  a CDP-1,2-diacyl-sn-glycerol + 1D-myo-inositol 3-phosphate = a 1,2-diacyl-sn-glycero-3-phospho-(1D-myo-inositol-3-phosphate) + CMP + H(+) [RHEA:60504]
